Glycerophospholipid metabolism in Mycobacterium helveticum

Class: Membrane lipid metabolism. Proteins placed by automatic annotation (unreviewed entries).

Member: glycerol-3-phosphate dehydrogenase [NAD(P)(+)] (EC 1.1.1.94); glycerol-3-phosphate dehydrogenase (NAD(+)) (EC 1.1.1.8). Genes: gpsA (FPZ47_17250, A0A557XLT4), gpsA (FPZ47_11395, A0A557XUR4)
  sn-glycerol 3-phosphate + NAD(+) = dihydroxyacetone phosphate + NADH + H(+) [RHEA:11092]
  sn-glycerol 3-phosphate + NADP(+) = dihydroxyacetone phosphate + NADPH + H(+) [RHEA:11096]
